Nitrate reduction (assimilation) in Chitinophaga niabensis

Class: Nitrogen metabolism. Proteins placed by automatic annotation (unreviewed entries).

Other members. Genes: SAMN04488055_2586 (A0A1N6G5K2)
